DTMP biosynthesis via salvage pathway in Branchiostoma lanceolatum

Class: Pyrimidine metabolism. Proteins placed by automatic annotation (unreviewed entries).

Sub-pathway: dTMP from thymine
Step 1 of 2: thymidine phosphorylase (EC 2.4.2.4); pyrimidine-nucleoside phosphorylase (EC 2.4.2.2). Genes: TYMP (BLAG_LOCUS11130, A0A8J9ZAZ1)
  thymidine + phosphate = 2-deoxy-alpha-D-ribose 1-phosphate + thymine [RHEA:16037]
